Citric Acid Cycle in Yaniella halotolerans DSM 15476
Subsystem of EMBL GEMs Yaniella halotolerans DSM 15476, a genome-scale metabolic model of Yaniella halotolerans DSM 15476. It holds 16 reactions and 19 genes.
The model file names no subsystems; reactions are grouped by the subsystem or pathway that their identifiers have in BiGG, VMH, KEGG or MetaCyc, so a group may be only a fragment of its pathway.

reaction | equation | compartment | EC | gene rule | PMID
Oxoglutarate dehydrogenase (dihydrolipoamide S-succinyltransferase) | CoA + S Succinyldihydrolipoamide -> Succinyl-CoA + Dihydrolipoamide | cytosol | 2.3.1.61 | WP_022870658.1 | -
Succinyl-CoA synthetase (ADP-forming) | ATP + CoA + Succinate <-> ADP + Phosphate + Succinyl-CoA | cytosol | 6.2.1.5 | WP_022871520.1 and WP_022871521.1 | -
Fumarate reductase | 2-Demethylmenaquinol 8 + Fumarate -> 2-Demethylmenaquinone 8 + Succinate | cytosol | 1.3.99.1 | (WP_022869371.1 and WP_022869372.1 and WP_022869373.1 and WP_022869374.1) or (WP_022869371.1 and WP_022869372.1 and WP_022869373.1 and WP_022871055.1) | -
Fumarase | Fumarate + H2O <-> L-Malate | cytosol | 4.2.1.2 | WP_022869328.1 | -
Malate dehydrogenase | L-Malate + NAD+ <-> H+ + NADH + Oxaloacetate | cytosol | 1.1.1.37 | WP_022871107.1 or WP_051129601.1 | -
Citrate synthase | Acetyl-CoA + H2O + Oxaloacetate -> Citrate + CoA + H+ | cytosol | 2.3.3.3 | WP_022870532.1 or WP_022871142.1 | -
Aconitase | Citrate <-> Isocitrate | cytosol | 4.2.1.3 | WP_022870686.1 | -
Aconitase (half-reaction B, Isocitrate hydro-lyase) | Cis-Aconitate + H2O <-> Isocitrate | cytosol | 4.2.1.3 | WP_022869811.1 or WP_022870686.1 | -
Isocitrate dehydrogenase (NADP) | Isocitrate + NADP+ <-> 2-Oxoglutarate + CO2 + NADPH | cytosol | 1.1.1.42 | WP_022871501.1 | -
2 oxoglutarate decarboxylase | 2-Oxoglutarate + H+ -> CO2 + Succinic semialdehyde | cytosol | 4.1.1.71 | WP_022871254.1 | -
Aconitase (half-reaction A, Citrate hydro-lyase) | Citrate <-> Cis-Aconitate + H2O | cytosol | 4.2.1.3 | WP_022869811.1 or WP_022870686.1 | -
Citrate lyase | Citrate -> Acetate + Oxaloacetate | cytosol | 4.1.3.6 | WP_051129613.1 | -
Malate dehydrogenase (ubiquinone 8 as acceptor) | L-Malate + Ubiquinone-8 -> Oxaloacetate + Ubiquinol-8 | cytosol | - | WP_022871337.1 | -
Malate dehydrogenase (menaquinone 8 as acceptor) | L-Malate + Menaquinone 8 -> Menaquinol 8 + Oxaloacetate | cytosol | - | WP_022871337.1 | -
Fumarate reductase | Fumarate + Menaquinol 8 -> Menaquinone 8 + Succinate | cytosol | - | (WP_022869371.1 and WP_022869372.1 and WP_022869373.1 and WP_022869374.1) or (WP_022869371.1 and WP_022869372.1 and WP_022869373.1 and WP_022871055.1) | -
Succinate dehydrogenase | FADH2 + Fumarate -> FAD + Succinate | cytosol | 1.3.5.1 | (WP_022869371.1 and WP_022869372.1 and WP_022869373.1 and WP_022869374.1) or (WP_022869371.1 and WP_022869372.1 and WP_022869373.1 and WP_022871055.1) | -